A KEGG organism pathway
Organism: Thermosulfurimonas marina (Prokaryotes > Bacteria > Thermodesulfobacteriota > Thermosulfurimonas)
Derived from the reference map by orthology, which does not show that the pathway is active here.

[Reaction sequence 1 (genes listed for only part of it)]
Step 1: Acetyl-CoA <=> Malonyl-CoA. ATP + Acetyl-CoA + HCO3- <=> ADP + Orthophosphate + Malonyl-CoA (R00742, EC 6.4.1.2). Catalysed by acetyl-CoA carboxylase, biotin carboxylase subunit: FVE67_01245; acetyl-CoA carboxylase carboxyl transferase subunit alpha: FVE67_01060.
Step 2: Malonyl-CoA => Malonyl-[acyl-carrier protein]. Malonyl-CoA + Acyl-carrier protein <=> CoA + Malonyl-[acyl-carrier protein] (R01626, EC 2.3.1.39). Catalysed by [acyl-carrier-protein] S-malonyltransferase: fabD (FVE67_04030).
Step 3: From the substrate of step 1: Acetyl-CoA => Acetyl-[acyl-carrier protein]. Reaction R01624. No gene is listed for this step.
Step 4: Acetyl-[acyl-carrier protein] + Malonyl-[acyl-carrier protein] => Acetoacetyl-[acp]. Acetyl-[acyl-carrier protein] + Malonyl-[acyl-carrier protein] <=> Acetoacetyl-[acp] + CO2 + Acyl-carrier protein (R04355, EC 2.3.1.179). Catalysed by 3-oxoacyl-[acyl-carrier-protein] synthase II: fabF (FVE67_06535).
  Alternative to steps 3-4: Acetyl-CoA + Malonyl-[acyl-carrier protein] => Acetoacetyl-[acp]. Acetyl-CoA + Malonyl-[acyl-carrier protein] <=> Acetoacetyl-[acp] + CoA + CO2 (R10707, EC 2.3.1.180). Catalysed by 3-oxoacyl-[acyl-carrier-protein] synthase III: FVE67_01210.

[Further reactions]
  Acetoacetyl-[acp] <=> (3R)-3-Hydroxybutanoyl-[acyl-carrier protein]. (3R)-3-Hydroxybutanoyl-[acyl-carrier protein] + NADP+ <=> Acetoacetyl-[acp] + NADPH + H+ (R04533, EC 1.1.1.100). Catalysed by 3-oxoacyl-[acyl-carrier protein] reductase: fabG (FVE67_06525).
  (3R)-3-Hydroxybutanoyl-[acyl-carrier protein] <=> But-2-enoyl-[acyl-carrier protein]. (3R)-3-Hydroxybutanoyl-[acyl-carrier protein] <=> But-2-enoyl-[acyl-carrier protein] + H2O (R04428, EC 4.2.1.59). Catalysed by 3-hydroxyacyl-[acyl-carrier-protein] dehydratase: fabZ (FVE67_07735).
  Butyryl-[acp] + Malonyl-[acyl-carrier protein] => 3-Oxohexanoyl-[acp]. Butyryl-[acp] + Malonyl-[acyl-carrier protein] <=> 3-Oxohexanoyl-[acp] + CO2 + Acyl-carrier protein (R04952, EC 2.3.1.179). Catalysed by 3-oxoacyl-[acyl-carrier-protein] synthase II: fabF.
  3-Oxohexanoyl-[acp] <=> (3R)-3-Hydroxyhexanoyl-[acyl-carrier protein]. (3R)-3-Hydroxyhexanoyl-[acyl-carrier protein] + NADP+ <=> 3-Oxohexanoyl-[acp] + NADPH + H+ (R04953, EC 1.1.1.100). Catalysed by 3-oxoacyl-[acyl-carrier protein] reductase: fabG.
  (3R)-3-Hydroxyhexanoyl-[acyl-carrier protein] <=> trans-Hex-2-enoyl-[acp]. (3R)-3-Hydroxyhexanoyl-[acyl-carrier protein] <=> trans-Hex-2-enoyl-[acp] + H2O (R04954, EC 4.2.1.59). Catalysed by 3-hydroxyacyl-[acyl-carrier-protein] dehydratase: fabZ.
  Hexanoyl-[acp] + Malonyl-[acyl-carrier protein] => 3-Oxooctanoyl-[acp]. Hexanoyl-[acp] + Malonyl-[acyl-carrier protein] <=> 3-Oxooctanoyl-[acp] + CO2 + Acyl-carrier protein (R04957, EC 2.3.1.179). Catalysed by 3-oxoacyl-[acyl-carrier-protein] synthase II: fabF.
  3-Oxooctanoyl-[acp] <=> (3R)-3-Hydroxyoctanoyl-[acyl-carrier protein]. (3R)-3-Hydroxyoctanoyl-[acyl-carrier protein] + NADP+ <=> 3-Oxooctanoyl-[acp] + NADPH + H+ (R04536, EC 1.1.1.100). Catalysed by 3-oxoacyl-[acyl-carrier protein] reductase: fabG.
  (3R)-3-Hydroxyoctanoyl-[acyl-carrier protein] <=> trans-Oct-2-enoyl-[acp]. (3R)-3-Hydroxyoctanoyl-[acyl-carrier protein] <=> trans-Oct-2-enoyl-[acp] + H2O (R04537, EC 4.2.1.59). Catalysed by 3-hydroxyacyl-[acyl-carrier-protein] dehydratase: fabZ.
  Octanoyl-[acp] + Malonyl-[acyl-carrier protein] => 3-Oxodecanoyl-[acp]. Octanoyl-[acp] + Malonyl-[acyl-carrier protein] <=> 3-Oxodecanoyl-[acp] + CO2 + Acyl-carrier protein (R04960, EC 2.3.1.179). Catalysed by 3-oxoacyl-[acyl-carrier-protein] synthase II: fabF.
  3-Oxodecanoyl-[acp] <=> (3R)-3-Hydroxydecanoyl-[acyl-carrier protein]. (3R)-3-Hydroxydecanoyl-[acyl-carrier protein] + NADP+ <=> 3-Oxodecanoyl-[acp] + NADPH (R04534, EC 1.1.1.100). Catalysed by 3-oxoacyl-[acyl-carrier protein] reductase: fabG.
  (3R)-3-Hydroxydecanoyl-[acyl-carrier protein] <=> trans-Dec-2-enoyl-[acp]. (3R)-3-Hydroxydecanoyl-[acyl-carrier protein] <=> trans-Dec-2-enoyl-[acp] + H2O (R04535, EC 4.2.1.59). Catalysed by 3-hydroxyacyl-[acyl-carrier-protein] dehydratase: fabZ.
  Decanoyl-[acp] + Malonyl-[acyl-carrier protein] => 3-Oxododecanoyl-[acp]. Decanoyl-[acp] + Malonyl-[acyl-carrier protein] <=> 3-Oxododecanoyl-[acp] + CO2 + Acyl-carrier protein (R04963, EC 2.3.1.179). Catalysed by 3-oxoacyl-[acyl-carrier-protein] synthase II: fabF.
  3-Oxododecanoyl-[acp] <=> (3R)-3-Hydroxydodecanoyl-[acyl-carrier protein]. (3R)-3-Hydroxydodecanoyl-[acyl-carrier protein] + NADP+ <=> 3-Oxododecanoyl-[acp] + NADPH + H+ (R04964, EC 1.1.1.100). Catalysed by 3-oxoacyl-[acyl-carrier protein] reductase: fabG.
  (3R)-3-Hydroxydodecanoyl-[acyl-carrier protein] <=> trans-Dodec-2-enoyl-[acp]. (3R)-3-Hydroxydodecanoyl-[acyl-carrier protein] <=> trans-Dodec-2-enoyl-[acp] + H2O (R04965, EC 4.2.1.59). Catalysed by 3-hydroxyacyl-[acyl-carrier-protein] dehydratase: fabZ.
  Dodecanoyl-[acyl-carrier protein] + Malonyl-[acyl-carrier protein] => 3-Oxotetradecanoyl-[acp]. Dodecanoyl-[acyl-carrier protein] + Malonyl-[acyl-carrier protein] <=> 3-Oxotetradecanoyl-[acp] + CO2 + Acyl-carrier protein (R04726, EC 2.3.1.179). Catalysed by 3-oxoacyl-[acyl-carrier-protein] synthase II: fabF.
  3-Oxotetradecanoyl-[acp] <=> (3R)-3-Hydroxytetradecanoyl-[acyl-carrier protein]. (3R)-3-Hydroxytetradecanoyl-[acyl-carrier protein] + NADP+ <=> 3-Oxotetradecanoyl-[acp] + NADPH + H+ (R04566, EC 1.1.1.100). Catalysed by 3-oxoacyl-[acyl-carrier protein] reductase: fabG.
  (3R)-3-Hydroxytetradecanoyl-[acyl-carrier protein] <=> trans-Tetradec-2-enoyl-[acp]. (3R)-3-Hydroxytetradecanoyl-[acyl-carrier protein] <=> trans-Tetradec-2-enoyl-[acp] + H2O (R04568, EC 4.2.1.59). Catalysed by 3-hydroxyacyl-[acyl-carrier-protein] dehydratase: fabZ.
  Tetradecanoyl-[acp] + Malonyl-[acyl-carrier protein] => 3-Oxohexadecanoyl-[acp]. Tetradecanoyl-[acp] + Malonyl-[acyl-carrier protein] <=> 3-Oxohexadecanoyl-[acp] + CO2 + Acyl-carrier protein (R04968, EC 2.3.1.179). Catalysed by 3-oxoacyl-[acyl-carrier-protein] synthase II: fabF.
  3-Oxohexadecanoyl-[acp] <=> (3R)-3-Hydroxypalmitoyl-[acyl-carrier protein]. (3R)-3-Hydroxypalmitoyl-[acyl-carrier protein] + NADP+ <=> 3-Oxohexadecanoyl-[acp] + NADPH + H+ (R04543, EC 1.1.1.100). Catalysed by 3-oxoacyl-[acyl-carrier protein] reductase: fabG.
  (3R)-3-Hydroxypalmitoyl-[acyl-carrier protein] <=> trans-Hexadec-2-enoyl-[acp]. (3R)-3-Hydroxypalmitoyl-[acyl-carrier protein] <=> trans-Hexadec-2-enoyl-[acp] + H2O (R04544, EC 4.2.1.59). Catalysed by 3-hydroxyacyl-[acyl-carrier-protein] dehydratase: fabZ.
  Hexadecanoic acid => Palmitoyl-CoA. ATP + Hexadecanoic acid + CoA <=> AMP + Palmitoyl-CoA + Diphosphate (R01280, EC 6.2.1.3). Catalysed by long-chain-fatty-acid---CoA ligase: FVE67_01865.
  Acyl-[acyl-carrier protein] + Malonyl-[acyl-carrier protein] => 3-Oxoacyl-[acyl-carrier protein]. Acyl-[acyl-carrier protein] + Malonyl-[acyl-carrier protein] <=> 3-Oxoacyl-[acyl-carrier protein] + CO2 + Acyl-carrier protein (R02768, EC 2.3.1.179). Catalysed by 3-oxoacyl-[acyl-carrier-protein] synthase II: fabF.
  3-Oxoacyl-[acyl-carrier protein] <=> (3R)-3-Hydroxyacyl-[acyl-carrier protein]. (3R)-3-Hydroxyacyl-[acyl-carrier protein] + NADP+ <=> 3-Oxoacyl-[acyl-carrier protein] + NADPH + H+ (R02767, EC 1.1.1.100). Catalysed by 3-oxoacyl-[acyl-carrier protein] reductase: fabG.
  (3R)-3-Hydroxyacyl-[acyl-carrier protein] <=> trans-2,3-Dehydroacyl-[acyl-carrier protein]. (3R)-3-Hydroxyacyl-[acyl-carrier protein] <=> trans-2,3-Dehydroacyl-[acyl-carrier protein] + H2O (R10208, EC 4.2.1.59). Catalysed by 3-hydroxyacyl-[acyl-carrier-protein] dehydratase: fabZ.
  Hexadecanoyl-[acp] + Malonyl-[acyl-carrier protein] => 3-Oxostearoyl-[acp]. Hexadecanoyl-[acp] + Malonyl-[acyl-carrier protein] <=> 3-Oxostearoyl-[acp] + Acyl-carrier protein + CO2 (R07762, EC 2.3.1.179). Catalysed by 3-oxoacyl-[acyl-carrier-protein] synthase II: fabF.
  3-Oxostearoyl-[acp] <=> (3R)-3-Hydroxyoctadecanoyl-[acyl-carrier protein]. 3-Oxostearoyl-[acp] + NADPH + H+ <=> (3R)-3-Hydroxyoctadecanoyl-[acyl-carrier protein] + NADP+ (R07763, EC 1.1.1.100). Catalysed by 3-oxoacyl-[acyl-carrier protein] reductase: fabG.
  (3R)-3-Hydroxyoctadecanoyl-[acyl-carrier protein] <=> (2E)-Octadecenoyl-[acp]. (3R)-3-Hydroxyoctadecanoyl-[acyl-carrier protein] <=> (2E)-Octadecenoyl-[acp] + H2O (R07764, EC 2.3.1.-, 4.2.1.-). Catalysed by 3-hydroxyacyl-[acyl-carrier-protein] dehydratase: fabZ.
  Long-chain fatty acid => Long-chain acyl-CoA. ATP + Long-chain fatty acid + CoA <=> AMP + Diphosphate + Long-chain acyl-CoA (R00390, EC 6.2.1.3). Catalysed by long-chain-fatty-acid---CoA ligase: FVE67_01865.

[Other genes on the map]
  acpP (FVE67_06530): acyl carrier protein [K02078]

The pathway described above: Fatty acid biosynthesis - Thermosulfurimonas marina
KEGG pathway tmai00061
Class: Metabolism > Lipid metabolism

[Modules complete in this genome]
  beta-Oxidation, acyl-CoA synthesis (M00086)
